Ascorbate and aldarate metabolism in Cryptococcus neoformans
Subsystem of Cryptococcus neoformans var. grubii H99 (sysyboom/iCNG99), a genome-scale metabolic model of Cryptococcus neoformans. It holds 22 reactions and 26 genes.

1. L-gulono-1,4-lactone:oxygen 2-oxidoreductase, EC 1.1.3.8
   Oxygen + L-Gulono-1,4-lactone => L-xylo-Hexulonolactone + Hydrogen peroxide  (cytoplasm)
   Genes: CNAG_06439
   Note: homology;annotation

2. rxn00449, EC 1.1.3.8
   L-xylo-Hexulonolactone => H+ + Ascorbate  (cytoplasm)
   Note: homology;merlin

3. rxn07494, EC 1.3.2.3
   2 Ferricytochrome c + Ascorbate => H+ + 2 Ferrocytochrome c + Dehydroascorbate  (cytoplasm)
   Note: homology;merlin

4. 2,5-dioxopentanoate:NADP+ 5-oxidoreductase, EC 1.2.1.3, 1.2.1.26
   NADP+ + H2O + 2,5-Dioxopentanoate => NADPH + 2 H+ + 2-Oxoglutarate  (cytoplasm)
   Genes: CNAG_06010 or CNAG_06018 or CNAG_01078 or CNAG_05113 or CNAG_06628
   Note: homology;annotation

5. 2,5-dioxopentanoate:NADP+ 5-oxidoreductase, EC 1.2.1.3, 1.2.1.26
   NADP+ + H2O + 2,5-Dioxopentanoate => NADPH + 2 H+ + 2-Oxoglutarate  (mitochondria)
   Genes: CNAG_06010 or CNAG_06018 or CNAG_01078 or CNAG_05113 or CNAG_06628
   Note: homology;annotation

6. D-Glucuronolactone:NAD+ oxidoreductase, EC 1.2.1.3
   NAD+ + 2 H2O + D-Glucuronolactone => NADH + 3 H+ + D-Glucarate  (cytoplasm)
   Genes: CNAG_06010 or CNAG_06018 or CNAG_01078 or CNAG_00735 or CNAG_05113 or CNAG_06628
   Note: homology;annotation

7. D-Glucuronolactone:NAD+ oxidoreductase, EC 1.2.1.3
   NAD+ + 2 H2O + D-Glucuronolactone => NADH + 3 H+ + D-Glucarate  (mitochondria)
   Genes: CNAG_06010 or CNAG_06018 or CNAG_01078 or CNAG_00735 or CNAG_05113 or CNAG_06628
   Note: homology;annotation

8. myo-Inositol:oxygen oxidoreductase, EC 1.13.99.1
   Oxygen + myo-Inositol => H2O + H+ + D-Glucuronate  (cytoplasm)
   Genes: CNAG_05316 or CNAG_03277 or CNAG_06623
   Note: homology;annotation

9. L-gulonate:NADP+ 6-oxidoreductase, EC 1.1.1.2, 1.1.1.19
   NADPH + H+ + D-Glucuronate => NADP+ + L-Gulonate  (cytoplasm)
   Genes: CNAG_02903 or CNAG_01896 or CNAG_01955 or CNAG_02478 or CNAG_03983 or CNAG_01257
   Note: homology;annotation

10. L-Gulono-1,4-lactone lactonohydrolase, EC 3.1.1.17, 3.1.1.25
   L-Gulono-1,4-lactone + H2O <=> L-Gulonate + H+  (cytoplasm)
   Genes: CNAG_04753 or CNAG_05379
   Note: homology;annotation

11. UDP-glucose:NAD+ 6-oxidoreductase, EC 1.1.1.22
   UDP-glucose + 2 NAD+ + H2O => UDP-glucuronate + 2 NADH + 3 H+  (cytoplasm)
   Genes: CNAG_04969
   Note: homology;annotation

12. L-Gulono-1,4-lactone lactonohydrolase, EC 3.1.1.17, 3.1.1.25
   L-Gulono-1,4-lactone + H2O <=> L-Gulonate + H+  (nucleus)
   Genes: CNAG_04753 or CNAG_05379
   Note: homology;annotation

13. D-arabinose:NAD+ 1-oxidoreductase, EC 1.1.1.116, 1.1.1.117
   NAD+ + D-Arabinose => NADH + H+ + D-Arabinono-1,4-lactone  (cytoplasm)
   Genes: CNAG_04122 or CNAG_01257 or CNAG_02478
   Note: homology;annotation

14. D-arabinono-1,4-lactone:oxygen oxidoreductase, EC 1.1.3.37
   Oxygen + D-Arabinono-1,4-lactone => Hydrogen peroxide + H+ + Dehydro-D-arabinono-1,4-lactone  (cytoplasm)
   Genes: CNAG_06439

15. L-ascorbate:oxygen oxidoreductase, EC 1.10.3.3
   Oxygen + 2 H+ + 2 Ascorbate => 2 H2O + 2 Dehydroascorbate  (extracellular)
   Genes: CNAG_03464 or CNAG_03465

16. L-gulonate:NADP+ 6-oxidoreductase, EC 1.1.1.2, 1.1.1.19
   NADPH + H+ + D-Glucuronate => NADP+ + L-Gulonate  (peroxisome)
   Genes: CNAG_02903 or CNAG_01896 or CNAG_01955 or CNAG_02478 or CNAG_03983 or CNAG_01257
   Note: homology;annotation

17. L-ascorbate peroxidase, EC 1.11.1.11
   Hydrogen peroxide + 2 Ascorbate => 2 Monodehydroascorbate + 2 H2O  (mitochondria)
   Genes: CNAG_02147 or CNAG_01138

18. L-ascorbate peroxidase, EC 1.11.1.11
   Hydrogen peroxide + 2 Ascorbate => 2 Monodehydroascorbate + 2 H2O  (peroxisome)
   Genes: CNAG_02147 or CNAG_01138

19. beta-L-galactose-1-phosphate phosphohydrolase, EC 3.1.3.93
   H2O + beta-L-Galactose 1-phosphate => Orthophosphate + L-Galactose  (cytoplasm)
   Genes: CNAG_01823

20. L-galactonate:NADP+ oxidoreductase, EC 1.1.1.365, 1.1.1.-
   NADPH + H+ + D-Galacturonate => NADP+ + L-Galactonate  (cytoplasm)
   Genes: CNAG_01540 or CNAG_01257 or CNAG_01896
   Note: homology;annotation

21. D-arabinose:NADP+ 1-oxidoreductase, EC 1.1.1.117, 1.1.1.427
   NADP+ + D-Arabinose => NADPH + H+ + D-Arabinono-1,4-lactone  (cytoplasm)
   Genes: CNAG_01257 or CNAG_02478

22. rxn02280, EC 1.11.1.11
   2 Monodehydroascorbate + H+ => Dehydroascorbate + Ascorbate  (cytoplasm)
   Note: homology;merlin

Genes: CNAG_06439, CNAG_06010, CNAG_06018, CNAG_01078, CNAG_05113, CNAG_06628, CNAG_00735, CNAG_05316, CNAG_03277, CNAG_06623, CNAG_04969, CNAG_04753, CNAG_05379, CNAG_04122, CNAG_01257, CNAG_02478, CNAG_03464, CNAG_03465, CNAG_02903, CNAG_01896, CNAG_01955, CNAG_03983, CNAG_02147, CNAG_01138, CNAG_01823, CNAG_01540